# Nitrogen metabolism - Rhodospirillum centenum
KEGG pathway rce00910
Organism: Rhodospirillum centenum (Prokaryotes > Bacteria > Alphaproteobacteria > Rhodospirillum)
Projected from a reference pathway through KEGG orthologs, so not all of it need apply to this organism.
Class: Metabolism > Energy metabolism

The biological process of the nitrogen cycle is a complex interplay among different microorganisms catalyzing different reactions, where nitrogen is found in various oxidation states ranging from +5 in nitrate to -3 in ammonia. The core nitrogen cycle involves four reduction pathways and two oxidation pathways. Nitrogen fixation is the process of reducing atmospheric molecular nitrogen to ammonia, a biologically useful reduced form incorporated into amino acids and other vital compounds. The ability of fixing atmospheric nitrogen by the nitrogenase enzyme complex is present in restricted prokaryotes (diazotrophs). The other reduction pathways are assimilatory nitrate reduction and dissimilatory nitrate reduction both for conversion to ammonia, and denitrification. Denitrification is a respiration in which nitrate or nitrite is reduced as a terminal electron acceptor under low oxygen or anoxic conditions, producing gaseous nitrogen compounds (N2, NO and N2O) to the atmosphere. The two oxidation pathways are nitrification and anaerobic ammonium oxidation (anammox). Nitrification is the oxidation of ammonia (NH3) with oxygen into nitrite followed by the oxidation of nitrite into nitrate. The first step is performed by ammonia-oxidizing microorganisms (e.g., Nitrosomonas and Nitrosococcus) and the second step by nitrite-oxidizing microorganisms (e.g., Nitrobacter). Anammox is a biochemical process of oxidizing ammonium (NH4+) into dinitrogen gas (N2) using nitrite as an electron acceptor. It occurs in the anammoxosome, a membrane bound compartment inside the cytoplasm, of anammox bacteria (e.g., Planctomycetes).

Denitrification, nitrate => nitrogen (module M00529, partly present)
1) Nitrate <=> Nitrite. Nitrite + Acceptor + H2O <=> Nitrate + Reduced acceptor (R00798, EC 1.7.99.-). Catalysed by nitrate reductase (cytochrome): napA (RC1_0457); nitrate reductase (cytochrome), electron transfer subunit: napB (RC1_0458).
Alternative to step 1: Nitrate => Nitrite. 2 Ferrocytochrome + Nitrate <=> 2 Ferricytochrome + Nitrite + H2O (R03071, EC 1.9.6.1). Catalysed by nitrate reductase (cytochrome): napA.
2) Nitrite => Nitric oxide. Reaction R00783 or R00785. No gene is listed for this step.
3) Nitric oxide => Nitrous oxide. 2 Nitric oxide + 2 Ferrocytochrome c + 2 H+ <=> Nitrous oxide + 2 Ferricytochrome c + H2O (R00294, EC 1.7.2.5). Catalysed by nitric oxide reductase subunit B: norB (RC1_3976).
4) Nitrous oxide => Nitrogen. Nitrogen + 2 Ferricytochrome c + H2O <=> Nitrous oxide + 2 Ferrocytochrome c + 2 H+ (R02804, EC 1.7.2.4). Catalysed by nitrous-oxide reductase: nosZ (RC1_3912).

Further reactions
Nitrogen => Ammonia. 16 ATP + Nitrogen + 8 Reduced ferredoxin + 8 H+ + 16 H2O <=> 16 Orthophosphate + 16 ADP + 8 Oxidized ferredoxin + 2 Ammonia + Hydrogen (R05185, EC 1.18.6.1). Catalysed by nitrogenase molybdenum-iron protein alpha chain: nifD (RC1_3682); nitrogenase iron protein NifH: nifH (RC1_3683); nitrogenase molybdenum-iron protein beta chain: nifK (RC1_3681).
Ammonia => L-Glutamine. ATP + L-Glutamate + Ammonia <=> ADP + Orthophosphate + L-Glutamine (R00253, EC 6.3.1.2). Catalysed by glutamine synthetase: glnA (RC1_1258), RC1_1465, puuA (RC1_1466).
L-Glutamate <=> Ammonia. L-Glutamate + NAD+ + H2O <=> 2-Oxoglutarate + Ammonia + NADH + H+ (R00243, EC 1.4.1.2). Catalysed by glutamate dehydrogenase: gdhA (RC1_2702).
L-Glutamate <=> Ammonia. L-Glutamate + NADP+ + H2O <=> 2-Oxoglutarate + Ammonia + NADPH + H+ (R00248, EC 1.4.1.13). Catalysed by glutamate synthase (NADPH) large chain: gltB (RC1_3193); glutamate synthase (NADPH) small chain: gltD (RC1_3195).
L-Glutamine => L-Glutamate. 2 L-Glutamate + NADP+ <=> L-Glutamine + 2-Oxoglutarate + NADPH + H+ (R00114, EC 1.4.1.13). Catalysed by glutamate synthase (NADPH) large chain: gltB; glutamate synthase (NADPH) small chain: gltD.
CO2 => HCO3-. HCO3- + H+ <=> CO2 + H2O (R10092, EC 4.2.1.1). Catalysed by carbonic anhydrase: cynT (RC1_3827); carbonic anhydrase: cah (RC1_2781).
2-Nitropropane => Nitrite. Ethylnitronate + Oxygen + Reduced FMN <=> Acetaldehyde + Nitrite + FMN + H2O (R00025, EC 1.13.12.16). Catalysed by nitronate monooxygenase: RC1_3258.

Compounds on the reference map, across all species
Oxygen; CO2; Ammonia; L-Glutamate; Formate; L-Glutamine; Nitrite; Carbamoyl phosphate; Hydroxylamine; Nitrate; HCO3-; Formamide; Nitric oxide; Nitrogen; Nitrile; Nitrous oxide; Cyanate; Carbamate; Hydrazine; Nitroalkane

Modules complete in this genome
Nitrogen fixation, nitrogen => ammonia (M00175)

Related pathways
Arginine biosynthesis; Alanine, aspartate and glutamate metabolism; Cyanoamino acid metabolism; Glyoxylate and dicarboxylate metabolism; Methane metabolism; Other carbon fixation pathways
